# Ubiquinone and other terpenoid-quinone biosynthesis - Streptomyces cyaneogriseus
KEGG pathway scw00130
Organism: Streptomyces cyaneogriseus (Prokaryotes > Bacteria > Actinomycetota > Streptomyces)
Projected from a reference pathway through KEGG orthologs, so not all of it need apply to this organism.
Class: Metabolism > Metabolism of cofactors and vitamins

Menaquinone biosynthesis, futalosine pathway (module M00930, complete in this genome)
1. Chorismate => 3-[(1-Carboxyvinyl)oxy]benzoate. Chorismate <=> 3-[(1-Carboxyvinyl)oxy]benzoate + H2O (R10666, EC 4.2.1.151). Catalysed by chorismate dehydratase: TU94_18985.
2. 3-[(1-Carboxyvinyl)oxy]benzoate => 6-Amino-6-deoxyfutalosine. S-Adenosyl-L-methionine + 3-[(1-Carboxyvinyl)oxy]benzoate + H2O <=> 6-Amino-6-deoxyfutalosine + L-Methionine + HCO3- (R10667, EC 2.5.1.120). Catalysed by aminodeoxyfutalosine synthase: TU94_18875.
3. 6-Amino-6-deoxyfutalosine => Futalosine. 6-Amino-6-deoxyfutalosine + H2O <=> Futalosine + Ammonia (R10695, EC 3.5.4.40). Catalysed by aminodeoxyfutalosine deaminase: TU94_23890.
4. Futalosine => Dehypoxanthine futalosine. Futalosine + H2O <=> Dehypoxanthine futalosine + Hypoxanthine (R08587, EC 3.2.2.26). Catalysed by futalosine hydrolase: TU94_18475.
5. Dehypoxanthine futalosine => Cyclic dehypoxanthine futalosine. Dehypoxanthine futalosine + S-Adenosyl-L-methionine <=> Cyclic dehypoxanthine futalosine + 5'-Deoxyadenosine + L-Methionine (R08588, EC 1.21.98.1). Catalysed by cyclic dehypoxanthinyl futalosine synthase: TU94_19005.
6. Cyclic dehypoxanthine futalosine => 1,4-Dihydroxy-6-naphthoate. Cyclic dehypoxanthine futalosine <=> 1,4-Dihydroxy-6-naphthoate + Glycerone (R08589, EC 4.1.99.29). Catalysed by 5,8-dihydroxy-2-naphthoate synthase: TU94_18470.

Further reactions
- 1,4-Dihydroxy-2-naphthoyl-CoA => 1,4-Dihydroxy-2-naphthoate. 1,4-Dihydroxy-2-naphthoyl-CoA + H2O <=> 1,4-Dihydroxy-2-naphthoate + CoA (R07262, EC 3.1.2.28). Catalysed by 1,4-dihydroxy-2-naphthoyl-CoA hydrolase: TU94_08610.
- 4-Hydroxybenzoate + all-trans-Polyprenyl diphosphate => 4-Hydroxy-3-polyprenylbenzoate. all-trans-Polyprenyl diphosphate + 4-Hydroxybenzoate <=> 4-Hydroxy-3-polyprenylbenzoate + Diphosphate (R05000, EC 2.5.1.39). Catalysed by 4-hydroxybenzoate polyprenyltransferase: ubiA (TU94_18860).
- 2-Methoxy-6-all-trans-polyprenyl-1,4-benzoquinol => 5-Methoxy-2-methyl-3-(all-trans-polyprenyl)benzene-1,4-diol. S-Adenosyl-L-methionine + 2-Methoxy-6-all-trans-polyprenyl-1,4-benzoquinol <=> S-Adenosyl-L-homocysteine + 5-Methoxy-2-methyl-3-(all-trans-polyprenyl)benzene-1,4-diol (R09737, EC 2.1.1.201). Catalysed by demethylmenaquinone methyltransferase / 2-methoxy-6-polyprenyl-1,4-benzoquinol methylase: TU94_19035.
- Demethylmenaquinol => Menaquinol. Demethylmenaquinol + S-Adenosyl-L-methionine <=> Menaquinol + S-Adenosyl-L-homocysteine (R09736, EC 2.1.1.163). Catalysed by demethylmenaquinone methyltransferase / 2-methoxy-6-polyprenyl-1,4-benzoquinol methylase: TU94_19035.
- 4-Hydroxy-3-polyprenylbenzoate => 2-Polyprenylphenol. 2-Polyprenylphenol + CO2 <=> 4-Hydroxy-3-polyprenylbenzoate (R04985, EC 4.1.1.98). Catalysed by 4-hydroxy-3-polyprenylbenzoate decarboxylase: TU94_18855; flavin prenyltransferase: TU94_18865, TU94_32010.
- Phylloquinone => Phylloquinol. Phylloquinone + NADH + H+ <=> Phylloquinol + NAD+ (R03816, EC 1.6.5.2). Catalysed by NAD(P)H dehydrogenase (quinone): TU94_19200.
- Menaquinone => Menaquinol. Menaquinone + H+ + NADH <=> Menaquinol + NAD+ (R02964, EC 1.6.5.2). Catalysed by NAD(P)H dehydrogenase (quinone): TU94_19200.
- 3-(4-Hydroxyphenyl)pyruvate => Homogentisate. 3-(4-Hydroxyphenyl)pyruvate + Oxygen <=> Homogentisate + CO2 (R02521, EC 1.13.11.27). Catalysed by 4-hydroxyphenylpyruvate dioxygenase: TU94_28570, TU94_12745.
- 2-Polyprenyl-6-methoxy-1,4-benzoquinone + S-Adenosyl-L-methionine <=> 2-Polyprenyl-3-methyl-6-methoxy-1,4-benzoquinone + S-Adenosyl-L-homocysteine (R08774). Catalysed by demethylmenaquinone methyltransferase / 2-methoxy-6-polyprenyl-1,4-benzoquinol methylase: TU94_19035.

Modules complete in this genome
- Menaquinone biosynthesis, futalosine pathway (M00930)
